One subsystem of EMBL GEMs Simonsiella muelleri ATCC 29453, a genome-scale metabolic model of Simonsiella muelleri ATCC 29453: 47 reactions and 43 genes.
The model file names no subsystems; reactions are grouped by the subsystem or pathway that their identifiers have in BiGG, VMH, KEGG or MetaCyc, so a group may be only a fragment of its pathway.

- H+ [extracellular space] + 2-Phosphoglycolate [extracellular space] <=> 2-Phosphoglycolate [cytosol] + H+ [cytosol]. 2 Phosphoglycolate transport inout via proton symport, no gene assigned.
- L-Arabinose [extracellular space] + H+ [extracellular space] <=> L-Arabinose [cytosol] + H+ [cytosol]. L-arabinose transport via proton symport, encoded by WP_040629215.1.
- L-Asparagine [extracellular space] + H+ [extracellular space] <=> L-Asparagine [cytosol] + H+ [cytosol]. L asparagine reversible transport via proton symport, no gene assigned.
- Calcium [cytosol] + H+ [extracellular space] <=> H+ [cytosol] + Calcium [extracellular space]. Calcium transport inout via proton antiporter, no gene assigned.
- Cadmium [cytosol] + H+ [extracellular space] + Potassium [extracellular space] => H+ [cytosol] + Potassium [cytosol] + Cadmium [extracellular space]. Cadminum transport out via antiport, encoded by WP_002642566.1.
- ATP [cytosol] + H2O [cytosol] + Choline [extracellular space] => ADP [cytosol] + Choline [cytosol] + H+ [cytosol] + Phosphate [cytosol]. Choline transport via ABC system, encoded by WP_002643067.1 and WP_002643068.1.
- Co2+ [cytosol] <=> Co2+ [extracellular space]. Cobalt (Co+2) transport via diffusion (extracellular to cytoplasm), encoded by WP_002642485.1.
- ATP [cytosol] + H2O [cytosol] + L-Carnitine [extracellular space] => ADP [cytosol] + L-Carnitine [cytosol] + H+ [cytosol] + Phosphate [cytosol]. L-carnitine transport via ABC system, encoded by WP_002643067.1 and WP_002643068.1.
- ATP [cytosol] + Cu2+ [cytosol] + H2O [cytosol] => ADP [cytosol] + H+ [cytosol] + Phosphate [cytosol] + Cu2+ [extracellular space]. Copper export via ATPase (EC 3.6.3.4), encoded by WP_002642282.1.
- D-Alanine [extracellular space] + H+ [extracellular space] <=> D-Alanine [cytosol] + H+ [cytosol]. D-alanine transport via proton symport, encoded by WP_002641255.1 or WP_002641415.1.
- Dodecanoate (n-C12:0) [periplasm] + H+ [periplasm] => Dodecanoate (n-C12:0) [cytosol] + H+ [cytosol]. Dodecanoate transport via proton symport, no gene assigned.
- H+ [extracellular space] + D-Serine [extracellular space] <=> H+ [cytosol] + D-Serine [cytosol]. D-serine transport via proton symport, encoded by WP_002641415.1.
- ATP [cytosol] + H2O [cytosol] + Fe2+ [extracellular space] => ADP [cytosol] + Fe2+ [cytosol] + H+ [cytosol] + Phosphate [cytosol]. Iron (II) transport via ABC system, encoded by WP_002642527.1 or WP_040628736.1.
- Fe3+ [extracellular space] => Fe3+ [cytosol]. Ferric iron uptake, plasma membrane, encoded by WP_002641297.1 and WP_002641298.1 and WP_002641299.1.
- Phosphoenolpyruvate [cytosol] + D-Fructose [extracellular space] => D-Fructose 1-phosphate [cytosol] + Pyruvate [cytosol]. D-fructose transport via PEP:Pyr PTS, encoded by WP_002642029.1 or (WP_002641115.1 and WP_002642029.1 and WP_040628470.1).
- D-Galactose [extracellular space] + H+ [extracellular space] => D-Galactose [cytosol] + H+ [cytosol]. D galactose transport in via proton symport, encoded by WP_002642795.1 or WP_040629215.1.
- ATP [cytosol] + H2O [cytosol] + L-Glutamine [extracellular space] => ADP [cytosol] + L-Glutamine [cytosol] + H+ [cytosol] + Phosphate [cytosol]. L-glutamine transport via ABC system (EC 3.6.3.21), encoded by WP_002641356.1 and WP_002641607.1 and WP_040628730.1.
- ATP [cytosol] + H2O [cytosol] + L-Glutamate [extracellular space] => ADP [cytosol] + L-Glutamate [cytosol] + H+ [cytosol] + Phosphate [cytosol]. L-glutamate transport via ABC system (EC 3.6.3.21), encoded by WP_002641675.1 and WP_002642796.1.
- L-Glutamate [extracellular space] + H+ [extracellular space] <=> L-Glutamate [cytosol] + H+ [cytosol]. L glutamate transport via proton symport  reversible, encoded by WP_002641232.1.
- L-Glutamate [extracellular space] + Sodium [extracellular space] => L-Glutamate [cytosol] + Sodium [cytosol]. Na+/glutamate symport, encoded by WP_002641232.1.
- ATP [cytosol] + H2O [cytosol] + Glycine betaine [extracellular space] => ADP [cytosol] + Glycine betaine [cytosol] + H+ [cytosol] + Phosphate [cytosol]. Glycine betaine transport via ABC system, encoded by WP_002643067.1 and WP_002643068.1.
- Glycine betaine [extracellular space] + H+ [extracellular space] <=> Glycine betaine [cytosol] + H+ [cytosol]. Glycine betaine transport via proton symport, reversible, no gene assigned.
- Glycerol [extracellular space] => Glycerol [cytosol]. Glycerol transport via uniport (facilitated diffusion), encoded by WP_002642016.1.
- H+ [periplasm] + Hexadecanoate (n-C16:0) [periplasm] => H+ [cytosol] + Hexadecanoate (n-C16:0) [cytosol]. Hexadecanoate transport via proton symport, encoded by WP_002641235.1 or WP_040629222.1.
- H+ [extracellular space] + L-Histidine [extracellular space] <=> H+ [cytosol] + L-Histidine [cytosol]. L histidine reversible transport via proton symport, no gene assigned.
- H+ [extracellular space] + L-Isoleucine [extracellular space] <=> H+ [cytosol] + L-Isoleucine [cytosol]. L isoleucine reversible transport via proton symport, encoded by WP_002642508.1.
- H+ [extracellular space] + Myo-Inositol [extracellular space] <=> H+ [cytosol] + Myo-Inositol [cytosol]. Inositol transport in via proton symport, no gene assigned.
- H+ [extracellular space] + L-Leucine [extracellular space] <=> H+ [cytosol] + L-Leucine [cytosol]. L leucine reversible transport via proton symport, encoded by WP_002642508.1.
- ATP [cytosol] + H2O [cytosol] + Maltose [extracellular space] => ADP [cytosol] + H+ [cytosol] + Maltose [cytosol] + Phosphate [cytosol]. Maltose transport via ABC system (EC 3.6.3.19), no gene assigned.
- ATP [cytosol] + H2O [cytosol] + L-Methionine [extracellular space] => ADP [cytosol] + H+ [cytosol] + L-Methionine [cytosol] + Phosphate [cytosol]. L-methionine transport via ABC system, encoded by WP_002641049.1 and WP_002641050.1 and WP_002641051.1.
- Magnesium [extracellular space] => Magnesium [cytosol]. Magnesium transport in/out via permease (no H+), encoded by WP_002642075.1 or WP_002642485.1.
- ATP [cytosol] + H2O [cytosol] + Molybdate [extracellular space] => ADP [cytosol] + H+ [cytosol] + Molybdate [cytosol] + Phosphate [cytosol]. Molybdate transport via ABC system (EC 3.6.3.29), encoded by WP_002641465.1 and WP_002641466.1 and WP_002641467.1 and WP_002641469.1.
- Sodium [cytosol] + 2 H+ [extracellular space] => 2 H+ [cytosol] + Sodium [extracellular space]. Sodium proton antiporter (H:NA is 2), encoded by WP_002641714.1.
- ATP [cytosol] + H2O [cytosol] + Nickel [extracellular space] => ADP [cytosol] + H+ [cytosol] + Nickel [cytosol] + Phosphate [cytosol]. Nickel transport via ABC system (EC 3.6.3.24), no gene assigned.
- H+ [extracellular space] + Nitrite [extracellular space] <=> H+ [cytosol] + Nitrite [cytosol]. Nitrite transport in via proton symport, reversible, no gene assigned.
- H+ [periplasm] + Octadecanoate (n-C18:0) [periplasm] => H+ [cytosol] + Octadecanoate (n-C18:0) [cytosol]. Octadecanoate transport via proton symport, no gene assigned.
- ATP [cytosol] + H2O [cytosol] + L-Proline [extracellular space] => ADP [cytosol] + H+ [cytosol] + Phosphate [cytosol] + L-Proline [cytosol]. L-proline transport via ABC system, encoded by WP_002643067.1 and WP_002643068.1.
- ATP [cytosol] + H2O [cytosol] + Putrescine [extracellular space] => ADP [cytosol] + H+ [cytosol] + Phosphate [cytosol] + Putrescine [cytosol]. Putrescine transport via ABC system (EC 3.6.3.31), encoded by WP_002641105.1 and WP_002641107.1 and WP_002641278.1 and WP_040628463.1.
- H+ [extracellular space] + L-Serine [extracellular space] <=> H+ [cytosol] + L-Serine [cytosol]. L serine reversible transport via proton symport, encoded by WP_002641415.1.
- H+ [extracellular space] + Shikimate [extracellular space] <=> H+ [cytosol] + Shikimate [cytosol]. SKMt2, encoded by WP_002641799.1.
- Sulfur [extracellular space] <=> Sulfur [cytosol]. Sulfur diffusion, spontaneous (no gene).
- ATP [cytosol] + H2O [cytosol] + Sulfate [extracellular space] => ADP [cytosol] + H+ [cytosol] + Phosphate [cytosol] + Sulfate [cytosol]. Sulfate transport via ABC system (EC 3.6.3.25), encoded by WP_002641465.1 and WP_002641466.1 and WP_002641467.1 and WP_002641469.1.
- H+ [extracellular space] + L-Tryptophan [extracellular space] <=> H+ [cytosol] + L-Tryptophan [cytosol]. L tryptophan reversible transport via proton symport, encoded by WP_002641689.1.
- ATP [cytosol] + H2O [cytosol] + Thiosulfate [extracellular space] => ADP [cytosol] + H+ [cytosol] + Phosphate [cytosol] + Thiosulfate [cytosol]. Thiosulfate transport via ABC system (EC 3.6.3.25), encoded by WP_002641465.1 and WP_002641466.1 and WP_002641467.1 and WP_002641469.1.
- H+ [extracellular space] + Uracil [extracellular space] => H+ [cytosol] + Uracil [cytosol]. Uracil transport in via proton symport, encoded by WP_002642625.1.
- H+ [extracellular space] + L-Valine [extracellular space] <=> H+ [cytosol] + L-Valine [cytosol]. L valine reversible transport via proton symport, encoded by WP_002642508.1.
- Zinc [cytosol] + H+ [extracellular space] + Potassium [extracellular space] => H+ [cytosol] + Potassium [cytosol] + Zinc [extracellular space]. Zinc transport out via antiport, encoded by WP_002642566.1.

Genes: WP_040629215.1, WP_002642566.1, WP_002643067.1, WP_002643068.1, WP_002642485.1, WP_002642282.1, WP_002641255.1, WP_002641415.1, WP_002642527.1, WP_040628736.1, WP_002641297.1, WP_002641298.1, WP_002641299.1, WP_002642029.1, WP_002641115.1, WP_040628470.1, WP_002642795.1, WP_002641356.1, WP_002641607.1, WP_040628730.1, WP_002641675.1, WP_002642796.1, WP_002641232.1, WP_002642016.1, WP_002641235.1, WP_040629222.1, WP_002642508.1, WP_002641049.1, WP_002641050.1, WP_002641051.1, WP_002642075.1, WP_002641465.1, WP_002641466.1, WP_002641467.1, WP_002641469.1, WP_002641714.1, WP_002641105.1, WP_002641107.1, WP_002641278.1, WP_040628463.1, WP_002641799.1, WP_002641689.1, WP_002642625.1

Subsystem: Transport